# Glycerophospholipid metabolism - Hibiscus syriacus (Rose-of-Sharon)
KEGG pathway hsyr00564
Organism: Hibiscus syriacus (Rose-of-Sharon) (Eukaryotes > Plants > Eudicots > Mallow family)
The steps and any description are KEGG's general ones. This genome's genes are matched to them by orthology.
Class: Metabolism > Lipid metabolism

Phosphatidylethanolamine (PE) biosynthesis, ethanolamine => PE (module M00092, complete in this genome)
Step 1: Ethanolamine => Ethanolamine phosphate. ATP + Ethanolamine <=> ADP + Ethanolamine phosphate (R01468, EC 2.7.1.82). Catalysed by ethanolamine kinase: 120177585; choline/ethanolamine kinase: 120157686, 120177907, 120180493, 120180663, 120199061, 120213172, 120217052.
Step 2: Ethanolamine phosphate => CDP-ethanolamine. CTP + Ethanolamine phosphate <=> Diphosphate + CDP-ethanolamine (R02038, EC 2.7.7.14). Catalysed by ethanolamine-phosphate cytidylyltransferase: 120117768, 120161949, 120164749, 120165182, 120166339, 120212050.
Step 3: CDP-ethanolamine => Phosphatidylethanolamine. CDP-ethanolamine + 1,2-Diacyl-sn-glycerol <=> CMP + Phosphatidylethanolamine (R02057, EC 2.7.8.1). Catalysed by ethanolaminephosphotransferase: 120118246, 120150486, 120183275, 120184310, 120197147, 120197508.

Phosphatidylcholine (PC) biosynthesis, choline => PC (module M00090, partly present)
Step 1: Choline => Choline phosphate. ATP + Choline <=> ADP + Choline phosphate (R01021, EC 2.7.1.32). Catalysed by choline/ethanolamine kinase: 120157686, 120177907, 120180493, 120180663, 120199061, 120213172, 120217052.
Step 2: Choline phosphate => CDP-choline. CTP + Choline phosphate <=> Diphosphate + CDP-choline (R01890, EC 2.7.7.15). Catalysed by choline-phosphate cytidylyltransferase: 120130936, 120133111, 120153160, 120164255, 120165990, 120206917.
Step 3: CDP-choline => Phosphatidylcholine. Reaction R01321. No gene is listed for this step.

Phosphatidylethanolamine (PE) biosynthesis, PA => PS => PE (module M00093, partly present)
Step 1: Phosphatidate => CDP-diacylglycerol. CTP + Phosphatidate <=> Diphosphate + CDP-diacylglycerol (R01799, EC 2.7.7.41). Catalysed by phosphatidate cytidylyltransferase: 120119701, 120129540, 120170592, 120173994, 120189139, 120190674, 120194742, 120195765, 120198547, 120208221.
Step 2: CDP-diacylglycerol => Phosphatidylserine. Reaction R01800. No gene is listed for this step.
Step 3: Phosphatidylserine => Phosphatidylethanolamine. Phosphatidylserine <=> Phosphatidylethanolamine + CO2 (R02055, EC 4.1.1.65). Catalysed by phosphatidylserine decarboxylase: 120113414, 120163499, 120206345.

Further reactions
* Phosphatidyl-N-methylethanolamine => Phosphatidyl-N-dimethylethanolamine. S-Adenosyl-L-methionine + Phosphatidyl-N-methylethanolamine <=> S-Adenosyl-L-homocysteine + Phosphatidyl-N-dimethylethanolamine (R03424, EC 2.1.1.71). Catalysed by phosphatidyl-N-methylethanolamine N-methyltransferase: 120203836.
* Phosphatidyl-N-dimethylethanolamine => Phosphatidylcholine. S-Adenosyl-L-methionine + Phosphatidyl-N-dimethylethanolamine <=> S-Adenosyl-L-homocysteine + Phosphatidylcholine (R01320, EC 2.1.1.71). Catalysed by phosphatidyl-N-methylethanolamine N-methyltransferase: 120203836.
* Phosphatidylcholine => Phosphatidate. Phosphatidylcholine + H2O <=> Phosphatidate + Choline (R01310, EC 3.1.4.4). Catalysed by phospholipase D1/2: 120117372, 120118705, 120122047, 120125442, 120130589, 120132987, 120138139, 120140048, 120141143, 120141590, 120145804, 120146759, 120157584, 120159148, 120169945, 120175849, 120181559, 120187473, 120189578, 120195251, 120196105, 120207218, 120213065, 120214315, 120217446, 120219068; phospholipase D3/4: 120130309, 120132825, 120207771.
* Phosphatidate => 1,2-Diacyl-sn-glycerol. Phosphatidate + H2O <=> 1,2-Diacyl-sn-glycerol + Orthophosphate (R02239, EC 3.1.3.4). Catalysed by phosphatidate phosphatase LPIN: 120113803, 120138343, 120162249, 120179805, 120183176, 120191011, 120192735, 120211629, 120212833, 120214099; diacylglycerol diphosphate phosphatase / phosphatidate phosphatase: 120113934, 120121052, 120130394, 120140406, 120141851, 120141893, 120143852, 120190747, 120197891, 120198642.
* 1,2-Diacyl-sn-glycerol => Phosphatidate. ATP + 1,2-Diacyl-sn-glycerol <=> ADP + Phosphatidate (R02240, EC 2.7.1.107). Catalysed by diacylglycerol kinase (ATP): 120116532, 120117569, 120134631, 120149675, 120149831, 120149832, 120161235, 120161999, 120162788, 120163650, 120174071, 120177574, 120179462, 120184896, 120202127.
* Phosphatidylcholine => Choline phosphate + 1,2-Diacyl-sn-glycerol. Phosphatidylcholine + H2O <=> 1,2-Diacyl-sn-glycerol + Choline phosphate (R01312, EC 3.1.4.3). Catalysed by phospholipase C: 120113889, 120144053, 120150430, 120153795, 120181472, 120184364, 120185134, 120200231, 120208246.
* Phosphatidylcholine => 1-Acyl-sn-glycero-3-phosphocholine. Phosphatidylcholine + H2O <=> 1-Acyl-sn-glycero-3-phosphocholine + Fatty acid (R01315, EC 3.1.1.4). Catalysed by secretory phospholipase A2: 120175615, 120182194, 120219081; TAG lipase / steryl ester hydrolase / phospholipase A2 / LPA acyltransferase: 120113841, 120153911, 120185477.
* 1-Acyl-sn-glycero-3-phosphocholine => Phosphatidylcholine. Acyl-CoA + 1-Acyl-sn-glycero-3-phosphocholine <=> CoA + Phosphatidylcholine (R01318, EC 2.3.1.23). Catalysed by lysophosphatidylcholine acyltransferase / lyso-PAF acetyltransferase: 120126362, 120136099, 120155544, 120160848, 120198262, 120206031, 120207224; lysophospholipid acyltransferase: 120119589, 120146739, 120146907, 120152904, 120191236, 120195802, 120205386.
* Phosphatidylcholine => 2-Acyl-sn-glycero-3-phosphocholine. Phosphatidylcholine + H2O <=> 2-Acyl-sn-glycero-3-phosphocholine + Fatty acid (R01316, EC 3.1.1.32). Catalysed by phospholipase A1: 120136855, 120179900, 120188841, 120201483, 120201486, 120209210, 120217161, 120217263; phospholipase A1: 120137540, 120146904, 120149861, 120217242.
* sn-Glycero-3-phosphocholine => sn-Glycerol 3-phosphate + Choline. sn-Glycero-3-phosphocholine + H2O <=> Choline + sn-Glycerol 3-phosphate (R01030, EC 3.1.4.46). Catalysed by glycerophosphoryl diester phosphodiesterase: 120176963, 120197666, 120199127; glycerophosphodiester phosphodiesterase: 120122547, 120149057, 120159580, 120185634, 120215105, 120216220.
* sn-Glycerol 3-phosphate <=> Glycerone phosphate. sn-Glycerol 3-phosphate + NAD+ <=> Glycerone phosphate + NADH + H+ (R00842, EC 1.1.1.8). Catalysed by glycerol-3-phosphate dehydrogenase (NAD+): 120123620, 120144307, 120146994, 120147516, 120204185, 120212274, 120217564, 120217927.
* 1-Acyl-sn-glycerol 3-phosphate => Phosphatidate. Phosphatidate + CoA <=> 1-Acyl-sn-glycerol 3-phosphate + Acyl-CoA (R02241, EC 2.3.1.51). Catalysed by 1-acyl-sn-glycerol-3-phosphate acyltransferase: 120132231; lysocardiolipin and lysophospholipid acyltransferase: 120120615, 120134454, 120149649, 120155550, 120183367; lysophospholipid acyltransferase: 120119589, 120146739, 120146907, 120152904, 120191236, 120195802, 120205386; lysophosphatidic acid acyltransferase / lysophosphatidylinositol acyltransferase: 120130170, 120146605, 120155379, 120155598, 120159827, 120189235, 120202038, 120216550; TAG lipase / steryl ester hydrolase / phospholipase A2 / LPA acyltransferase: 120113841, 120153911, 120185477.
* sn-Glycerol 3-phosphate <=> Glycerone phosphate. sn-Glycerol 3-phosphate + FAD <=> Glycerone phosphate + FADH2 (R00848, EC 1.1.5.3). Catalysed by glycerol-3-phosphate dehydrogenase: 120175018, 120217948.
* sn-Glycerol 3-phosphate => 1-Acyl-sn-glycerol 3-phosphate. sn-Glycerol 3-phosphate + Acyl-CoA <=> 1-Acyl-sn-glycerol 3-phosphate + CoA (R00851, EC 2.3.1.15). Catalysed by glycerol-3-phosphate O-acyltransferase: 120135785, 120145060, 120199506, 120200180, 120200471; glycerol-3-phosphate O-acyltransferase 3/4: 120150711, 120183208; glycerol-3-phosphate acyltransferase: 120116034, 120116234, 120116847, 120118588, 120121047, 120122941, 120144457, 120147605, 120153382, 120161286, 120172715, 120198565, 120200655, 120208453, 120212191.
* CDP-glycerol => sn-Glycerol 3-phosphate. CDP-glycerol + H2O <=> CMP + sn-Glycerol 3-phosphate (R00855, EC 3.6.1.16). Catalysed by manganese-dependent ADP-ribose/CDP-alcohol diphosphatase: 120122201, 120155034, 120155035.
* Acyl-CoA + sn-Glycerol 3-phosphate => 2-Acyl-sn-glycerol 3-phosphate. sn-Glycerol 3-phosphate + Acyl-CoA <=> 2-Acyl-sn-glycerol 3-phosphate + CoA (R06872, EC 2.3.1.198). Catalysed by glycerol-3-phosphate acyltransferase: 120116034, 120116234, 120116847, 120118588, 120121047, 120122941, 120144457, 120147605, 120153382, 120161286, 120172715, 120198565, 120200655, 120208453, 120212191.
* Phosphatidylserine => 2-Acyl-sn-glycero-3-phosphoserine. Phosphatidylserine + H2O <=> 2-Acyl-sn-glycero-3-phosphoserine + Fatty acid (R04034, EC 3.1.1.32). Catalysed by phospholipase A1: 120136855, 120179900, 120188841, 120201483, 120201486, 120209210, 120217161, 120217263; phospholipase A1: 120137540, 120146904, 120149861, 120217242.
* 2-Acyl-sn-glycero-3-phosphocholine => sn-Glycero-3-phosphocholine. 2-Acyl-sn-glycero-3-phosphocholine + H2O <=> sn-Glycero-3-phosphocholine + Fatty acid (R02747, EC 3.1.1.5). Catalysed by lysophospholipase II: 120117087, 120119265, 120124303, 120137668, 120146696, 120156609, 120164697, 120179265, 120180025, 120183591, 120185570, 120194084, 120201639, 120212344.
* Phosphatidylethanolamine => Phosphatidate. Phosphatidylethanolamine + H2O <=> Ethanolamine + Phosphatidate (R02051, EC 3.1.4.4). Catalysed by phospholipase D1/2: 120117372, 120118705, 120122047, 120125442, 120130589, 120132987, 120138139, 120140048, 120141143, 120141590, 120145804, 120146759, 120157584, 120159148, 120169945, 120175849, 120181559, 120187473, 120189578, 120195251, 120196105, 120207218, 120213065, 120214315, 120217446, 120219068; phospholipase D3/4: 120130309, 120132825, 120207771.
* Phosphatidylethanolamine => Ethanolamine phosphate + 1,2-Diacyl-sn-glycerol. Phosphatidylethanolamine + H2O <=> 1,2-Diacyl-sn-glycerol + Ethanolamine phosphate (R02052, EC 3.1.4.3). Catalysed by phospholipase C: 120113889, 120144053, 120150430, 120153795, 120181472, 120184364, 120185134, 120200231, 120208246.
* Ethanolamine phosphate => N-Methylethanolamine phosphate. S-Adenosyl-L-methionine + Ethanolamine phosphate <=> S-Adenosyl-L-homocysteine + N-Methylethanolamine phosphate (R02037, EC 2.1.1.103). Catalysed by phosphoethanolamine N-methyltransferase: 120117297, 120166107, 120178803, 120185030.
* N-Methylethanolamine phosphate => Phosphodimethylethanolamine. S-Adenosyl-L-methionine + N-Methylethanolamine phosphate <=> S-Adenosyl-L-homocysteine + Phosphodimethylethanolamine (R06868, EC 2.1.1.103). Catalysed by phosphoethanolamine N-methyltransferase: 120117297, 120166107, 120178803, 120185030.
* Phosphodimethylethanolamine => Choline phosphate. S-Adenosyl-L-methionine + Phosphodimethylethanolamine <=> S-Adenosyl-L-homocysteine + Choline phosphate (R06869, EC 2.1.1.103). Catalysed by phosphoethanolamine N-methyltransferase: 120117297, 120166107, 120178803, 120185030.
* Phosphatidylethanolamine => 1-Acyl-sn-glycero-3-phosphoethanolamine. Phosphatidylethanolamine + H2O <=> 1-Acyl-sn-glycero-3-phosphoethanolamine + Fatty acid (R02053, EC 3.1.1.4). Catalysed by secretory phospholipase A2: 120175615, 120182194, 120219081; TAG lipase / steryl ester hydrolase / phospholipase A2 / LPA acyltransferase: 120113841, 120153911, 120185477.
* sn-Glycero-3-phosphoethanolamine => Ethanolamine + sn-Glycerol 3-phosphate. sn-Glycero-3-phosphoethanolamine + H2O <=> Ethanolamine + sn-Glycerol 3-phosphate (R01470, EC 3.1.4.46). Catalysed by glycerophosphoryl diester phosphodiesterase: 120176963, 120197666, 120199127; glycerophosphodiester phosphodiesterase: 120122547, 120149057, 120159580, 120185634, 120215105, 120216220.
* 1-Acyl-sn-glycero-3-phosphoethanolamine => Phosphatidylethanolamine. Phosphatidylethanolamine + CoA <=> 1-Acyl-sn-glycero-3-phosphoethanolamine + Acyl-CoA (R04480, EC 2.3.1.23). Catalysed by lysophospholipid acyltransferase: 120119589, 120146739, 120146907, 120152904, 120191236, 120195802, 120205386.
* Phosphatidylethanolamine => 2-Acyl-sn-glycero-3-phosphoethanolamine. Phosphatidylethanolamine + H2O <=> 2-Acyl-sn-glycero-3-phosphoethanolamine + Fatty acid (R02054, EC 3.1.1.32). Catalysed by phospholipase A1: 120136855, 120179900, 120188841, 120201483, 120201486, 120209210, 120217161, 120217263; phospholipase A1: 120137540, 120146904, 120149861, 120217242.
* 2-Acyl-sn-glycero-3-phosphoethanolamine => sn-Glycero-3-phosphoethanolamine. 2-Acyl-sn-glycero-3-phosphoethanolamine + H2O <=> Fatty acid + sn-Glycero-3-phosphoethanolamine (R03417, EC 3.1.1.5). Catalysed by lysophospholipase II: 120117087, 120119265, 120124303, 120137668, 120146696, 120156609, 120164697, 120179265, 120180025, 120183591, 120185570, 120194084, 120201639, 120212344.
* Phosphatidylethanolamine => Phosphatidylserine. Phosphatidylethanolamine + L-Serine <=> Phosphatidylserine + Ethanolamine (R07376, EC 2.7.8.29). Catalysed by phosphatidylserine synthase 2: 120121952, 120142060, 120143821, 120184248, 120197936, 120216107.
* CDP-diacylglycerol => Phosphatidylglycerophosphate. CDP-diacylglycerol + sn-Glycerol 3-phosphate <=> CMP + Phosphatidylglycerophosphate (R01801, EC 2.7.8.5). Catalysed by CDP-diacylglycerol---glycerol-3-phosphate 3-phosphatidyltransferase: 120116760, 120128924, 120153974, 120155398, 120161782, 120187484.
* Phosphatidylglycerophosphate => Phosphatidylglycerol. Phosphatidylglycerophosphate + H2O <=> Phosphatidylglycerol + Orthophosphate (R02029, EC 3.1.3.27). Catalysed by phosphatidylglycerophosphatase: 120162857.
* Phosphatidylglycerol => 1,2-Diacyl-sn-glycerol + 1,2-Diacyl-sn-glycerol. Phosphatidylglycerol + H2O <=> 1,2-Diacyl-sn-glycerol + sn-Glycerol 3-phosphate (R02027, EC 3.1.4.3). Catalysed by phospholipase C: 120113889, 120144053, 120150430, 120153795, 120181472, 120184364, 120185134, 120200231, 120208246.
* CDP-diacylglycerol + Phosphatidylglycerol => Cardiolipin. Phosphatidylglycerol + CDP-diacylglycerol <=> Cardiolipin + CMP (R02030, EC 2.7.8.41). Catalysed by cardiolipin synthase (CMP-forming): 120119952, 120151709.
* Monolysocardiolipin => Cardiolipin. Acyl-CoA + Monolysocardiolipin <=> CoA + Cardiolipin (R09037, EC 2.3.1.-). Catalysed by lysocardiolipin and lysophospholipid acyltransferase: 120120615, 120134454, 120149649, 120155550, 120183367.
* CDP-diacylglycerol => 1-Phosphatidyl-D-myo-inositol. CDP-diacylglycerol + myo-Inositol <=> CMP + 1-Phosphatidyl-D-myo-inositol (R01802, EC 2.7.8.11). Catalysed by CDP-diacylglycerol--inositol 3-phosphatidyltransferase: 120133903, 120134341, 120145441, 120179262, 120203380, 120211237.
* 1-Acylglycerophosphoinositol => 1-Phosphatidyl-D-myo-inositol. Acyl-CoA + 1-Acylglycerophosphoinositol <=> CoA + 1-Phosphatidyl-D-myo-inositol (R09034, EC 2.3.1.-). Catalysed by lysocardiolipin and lysophospholipid acyltransferase: 120120615, 120134454, 120149649, 120155550, 120183367; lysophospholipid acyltransferase: 120119589, 120146739, 120146907, 120152904, 120191236, 120195802, 120205386; lysophosphatidic acid acyltransferase / lysophosphatidylinositol acyltransferase: 120130170, 120146605, 120155379, 120155598, 120159827, 120189235, 120202038, 120216550.
* 1-Acyl-sn-glycero-3-phosphoserine => Phosphatidylserine. Acyl-CoA + 1-Acyl-sn-glycero-3-phosphoserine <=> CoA + Phosphatidylserine (R09035, EC 2.3.1.-). Catalysed by lysophospholipid acyltransferase: 120119589, 120146739, 120146907, 120152904, 120191236, 120195802, 120205386.
* 1-Acyl-sn-glycero-3-phosphoglycerol => Phosphatidylglycerol. Acyl-CoA + 1-Acyl-sn-glycero-3-phosphoglycerol <=> CoA + Phosphatidylglycerol (R09036, EC 2.3.1.-). Catalysed by lysophosphatidylcholine acyltransferase / lyso-PAF acetyltransferase: 120126362, 120136099, 120155544, 120160848, 120198262, 120206031, 120207224; lysocardiolipin and lysophospholipid acyltransferase: 120120615, 120134454, 120149649, 120155550, 120183367; lysophospholipid acyltransferase: 120119589, 120146739, 120146907, 120152904, 120191236, 120195802, 120205386.

Modules complete in this genome
* Phosphatidylethanolamine (PE) biosynthesis, ethanolamine => PE (M00092)
